Murein Biosynthesis in Lactobacillus malefermentans DSM 5705 KCTC 3548
Subsystem of EMBL GEMs Lactobacillus malefermentans DSM 5705 KCTC 3548, a genome-scale metabolic model of Lactobacillus malefermentans DSM 5705 KCTC 3548. It holds 3 reactions and 5 genes.
The model file names no subsystems; reactions are grouped by the subsystem or pathway that their identifiers have in BiGG, VMH, KEGG or MetaCyc, so a group may be only a fragment of its pathway.

reaction | equation | compartment | EC | gene rule | PMID
Murein polymerizing transglycosylase | 2 Undecaprenyl-diphospho-N-acetylmuramoyl-(N-acetylglucosamine)-L-ala-D-glu-meso-2,6-diaminopimeloyl-D-ala-D-ala [cytosol] -> 2 H+ [cytosol] + 2 Undecaprenyl diphosphate [cytosol] + Two linked disacharide pentapeptide murein units (uncrosslinked, middle of chain) [periplasm] | several | - | WP_010619988.1 or WP_010620118.1 | -
Murein D,D-carboxypeptidase (murein5p5p) (periplasm) | H2O + Two linked disacharide pentapeptide murein units (uncrosslinked, middle of chain) -> D-Alanine + Two linked disacharide pentapeptide and tetrapeptide murein units (uncrosslinked, middle of chain) | periplasm | 3.4.16.4 | WP_010619299.1 or WP_010619438.1 or WP_010620227.1 | -
Murein D,D-carboxypeptidase (murein5p4p) (periplasm) | H2O + Two linked disacharide pentapeptide and tetrapeptide murein units (uncrosslinked, middle of chain) -> D-Alanine + Two linked disacharide tetrapeptide murein units (uncrosslinked, middle of chain) | periplasm | 3.4.16.4 | WP_010619299.1 or WP_010619438.1 or WP_010620227.1 | -

Genes: WP_010619299.1, WP_010619438.1, WP_010620227.1, WP_010619988.1, WP_010620118.1